Staphylococcus aureus B3-14B
============================

Carbohydrate-active enzymes of this genome, by CAZy family (locus or protein name [GenBank protein]).
Taxonomy ID: 1280
Lineage: cellular organisms; Bacteria; Bacillati; Bacillota; Bacilli; Caryophanales; Staphylococcaceae; Staphylococcus
Glycoside Hydrolases (GH) in 17 proteins; GlycosylTransferases (GT) in 23 proteins; Polysaccharide Lyases (PL) in 2 proteins; Carbohydrate Esterases (CE) in 2 proteins; Carbohydrate-Binding Modules (CBM) in 5 proteins

GH1
  FP480_14180 [QDS45400.1]
  FP480_03615 (LacG) [QDS43505.1]
GH13
  FP480_07075 [QDS44100.1]
  FP480_12550 (TreC) [QDS45101.1]
GH23
  FP480_09925 [QDS44635.1]
GH32
  FP480_04620 [QDS43678.1]
GH73
  FP480_09440 [QDS44548.1]
  FP480_01235 [QDS43062.1]
  FP480_04265 [QDS43617.1]
  FP480_05740 [QDS43847.1]
  FP480_12580 [QDS45106.1]
  FP480_03025 [QDS45460.1]
GH170
  FP480_00160 [QDS45435.1]
GHnc
  FP480_13610 [QDS45294.1]
  FP480_10310 [QDS44705.1]
  FP480_04210 (SceD) [QDS43607.1]
  FP480_01655 (IsaA) [QDS43143.1]
GT2
  FP480_01115 (PgaC) [QDS43039.1]
  FP480_14225 [QDS45408.1]
  FP480_01685 [QDS43148.1]
  FP480_11230 [QDS44876.1]
  FP480_11550 [QDS44938.1]
GT4
  FP480_00320 [QDS42893.1]
  FP480_00470 [QDS42923.1]
  FP480_03525 [QDS43488.1]
  FP480_00335 [QDS42896.1]
  FP480_01215 (GtfA) [QDS43058.1]
  FP480_07325 (BshA) [QDS44148.1]
  FP480_11980 [QDS45013.1]
  FP480_11975 [QDS45012.1]
  FP480_09540 (fragment) [QDS44566.1]
GT8
  FP480_01220 (GtfB) [QDS43059.1]
GT26
  FP480_11570 [QDS44942.1]
GT28
  FP480_09650 [QDS44581.1]
  FP480_07525 [QDS44187.1]
GT51
  FP480_05980 [QDS43892.1]
  FP480_05075 [QDS43763.1]
  FP480_07365 [QDS44156.1]
GT119
  FP480_09125 [QDS44486.1]
  FP480_04370 [QDS43637.1]
PL8
  FP480_05565 [QDS43817.1]
  FP480_03540 [QDS43490.1]
CE4
  FP480_01105 (IcaB) [QDS43037.1]
CE9
  FP480_11245 (NagA) [QDS44879.1]
CBM50
  FP480_10945 [QDS44820.1]
  FP480_00565 (SpA) [QDS42942.1]
  FP480_07205 (EbpS) [QDS44126.1]
CBM50+CBM50
  FP480_11425 [QDS44913.1]
CBM50+CBM50+CBM50
  FP480_12930 (AaA) [QDS45173.1]